Nitrate reduction (assimilation) in Bradyrhizobium valentinum

Class: Nitrogen metabolism. Proteins placed by automatic annotation (unreviewed entries).

Other members. Genes: CP49_20655 (A0A0R3LKE4)
